Vesicle trafficking > anterograde trafficking > vesicle tethering > TRAPP-I tethering complex > component TRAPPC1/BET5
Physcomitrium patens, MapMan bin assignment (MapMan store resource 542)

Identifier: 22.1.3.1.1
Parent bin: Vesicle trafficking > anterograde trafficking > vesicle tethering > TRAPP-I tethering complex

Genes assigned to this bin (1):
- pp3c12_8100v3.1
